Organism: Geospiza fortis. Proteins placed by automatic annotation (unreviewed entries).

Sub-pathway: D-glyceraldehyde 3-phosphate and acetaldehyde from 2-deoxy-alpha-D-ribose 1-phosphate
Step 2 of 2: deoxyribose-phosphate aldolase (EC 4.1.2.4). Genes: DERA (A0A8N5ERN0)
  2-deoxy-D-ribose 5-phosphate = D-glyceraldehyde 3-phosphate + acetaldehyde [RHEA:12821]

Pathway: 2-deoxy-D-ribose 1-phosphate degradation (carbohydrate degradation) in Geospiza fortis.
